Organism: Bradyrhizobium centrolobii. Proteins placed by automatic annotation (unreviewed entries).

Member: trehalose-phosphatase (EC 3.1.3.12). Genes: AYJ54_08365 (A0A176YXB0)
  alpha,alpha-trehalose 6-phosphate + H2O = alpha,alpha-trehalose + phosphate [RHEA:23420]
Other members. Genes: AYJ54_44540 (A0A176YZN8)

Pathway: trehalose biosynthesis (glycan biosynthesis) in Bradyrhizobium centrolobii.
